A KEGG organism pathway
Organism: Rhodovastum atsumiense (Prokaryotes > Bacteria > Alphaproteobacteria > Rhodovastum)
Genes are placed on KEGG's reference pathway by orthology. The organism may not use every step.

## Reactions
- L-Glutamate => L-Glutamyl 5-phosphate. ATP + L-Glutamate <=> ADP + L-Glutamyl 5-phosphate (R00239, EC 2.7.2.11). Catalysed by glutamate 5-kinase: proB (RHOA_1641).
- L-Glutamyl 5-phosphate => L-Glutamate 5-semialdehyde. L-Glutamate 5-semialdehyde + Orthophosphate + NADP+ <=> L-Glutamyl 5-phosphate + NADPH + H+ (R03313, EC 1.2.1.41). Catalysed by glutamate-5-semialdehyde dehydrogenase: proA (RHOA_6100).

## Compounds on the reference map, across all species
CoA; L-Glutamate; Malonyl-CoA; L-Proline; Pantetheine; Pantetheine 4'-phosphate; L-Glutamate 5-semialdehyde; L-Glutamyl 5-phosphate; (S)-1-Pyrroline-5-carboxylate; Thienamycin; (5R)-Carbapen-2-em-3-carboxylate; Epithienamycin E; (2S,5S)-trans-Carboxymethylproline; (3S,5S)-Carbapenam-3-carboxylic acid; 8-Dehydroxythienamycin; Northienamycin; PS-5; OA-6129 B1; OA-6129 B2; N-Acetylthienamycin; Epithienamycin F; OA-6129 A; OA-6129 C; MM 4550; Deacetylepithienamycin F; C20818; C20819; 2,3-Dihydrothienamycin; C20821; C20822; C20823; (2R,3R,5R)-2-(S-Pantetheinyl)-carbapenam-3-carboxylate; (2R,3R,5S,6R)-6-(Methyl)-2-(S-pantetheinyl)-carbapenam-3-carboxylate; (2R,3R,5S,6R)-6-(Ethyl)-2-(S-pantetheinyl)-carbapenam-3-carboxylate; 6-Desethyl-OA-6129 A; C23073

Name of this pathway: Carbapenem biosynthesis - Rhodovastum atsumiense
KEGG pathway rap00332
Class: Metabolism > Biosynthesis of other secondary metabolites

Carbapenems are broad-spectrum beta-lactam antibiotics, which are often considered as the antibiotics of last resort. A naturally occurring carbapenem, thienamycin, was first discovered in Streptomyces cattleya. This diagram shows how a simple carbapenem, carbapenem-3-carboxylate, is synthesized from malonyl-CoA and pyrroline-5-carboxylate. For structurally complex carbapenems, such as thienamycin, olivanic acid, epi-thienamycin and carbapenems of the OA-6129 group, uncertainty remains about the mechanism and timing for the inversion of the C-5 carbapenam bridgehead, the desaturation of the C-2/C-3 bond and the attachment of the C-2 and C-6 side chains.

## Related pathways
- Arginine and proline metabolism
